Transport, extracellular in Intrasporangium oryzae NRRL B 24470
Subsystem of EMBL GEMs Intrasporangium oryzae NRRL B 24470, a genome-scale metabolic model of Intrasporangium oryzae NRRL B 24470. It holds 25 reactions and 16 genes.
The model file names no subsystems; reactions are grouped by the subsystem or pathway that their identifiers have in BiGG, VMH, KEGG or MetaCyc, so a group may be only a fragment of its pathway.

reaction | equation | compartment | EC | gene rule | PMID
Acetaldehyde reversible transport | Acetaldehyde [extracellular space] <-> Acetaldehyde [cytosol] | several | - | none (spontaneous) | -
D arabinose reversible transport | D Arabinose [extracellular space] <-> D Arabinose [cytosol] | several | - | - | -
L arganine reversible transport via proton symport | L-Arginine [extracellular space] + H+ [extracellular space] -> L-Arginine [cytosol] + H+ [cytosol] | several | - | WP_034807882.1 | -
Benzoate transport (diffusion) | Benzoate [extracellular space] <-> Benzoate [cytosol] | several | - | none (spontaneous) | -
CO2 transporter via diffusion | CO2 [extracellular space] <-> CO2 [cytosol] | several | - | none (spontaneous) | -
D lactate transport via proton symport | H+ [extracellular space] + D-Lactate [extracellular space] <-> H+ [cytosol] + D-Lactate [cytosol] | several | - | - | -
Deoxyribose transport via ABC system | ATP [cytosol] + H2O [cytosol] + Deoxyribose [extracellular space] -> ADP [cytosol] + H+ [cytosol] + Phosphate [cytosol] + Deoxyribose [cytosol] | several | - | - | -
Ethanolamine transport via diffusion  extracellular | Ethanolamine [extracellular space] <-> Ethanolamine [cytosol] | several | - | - | -
D-glucose transport in via proton symport | D-Glucose [extracellular space] + H+ [extracellular space] -> D-Glucose [cytosol] + H+ [cytosol] | several | - | WP_034800318.1 | -
Guanine reversible transport via proton symport | Guanine [extracellular space] + H+ [extracellular space] -> Guanine [cytosol] + H+ [cytosol] | several | - | WP_051510688.1 | -
H2O transport via diffusion | H2O [extracellular space] <-> H2O [cytosol] | several | - | WP_034802022.1 (can also be spontaneous) | -
H2St | Hydrogen sulfide [extracellular space] <-> Hydrogen sulfide [cytosol] | several | - | none (spontaneous) | -
Hypoxanthine reversible transport via proton symport | H+ [extracellular space] + Hypoxanthine [extracellular space] -> H+ [cytosol] + Hypoxanthine [cytosol] | several | - | WP_051510688.1 | -
Potassium reversible transport  via proton symport | H+ [extracellular space] + Potassium [extracellular space] -> H+ [cytosol] + Potassium [cytosol] | several | - | WP_034800198.1 or WP_034803545.1 | -
Melibiose transport in via symport | H+ [extracellular space] + Melibiose [extracellular space] -> H+ [cytosol] + Melibiose [cytosol] | several | - | - | -
Sodium proton antiporter  HNA is 11 | Sodium [cytosol] + H+ [extracellular space] -> H+ [cytosol] + Sodium [extracellular space] | several | - | WP_034805180.1 or WP_034805503.1 or WP_034806714.1 or WP_034807036.1 | -
Ammonia reversible transport | Ammonium [extracellular space] <-> Ammonium [cytosol] | several | - | WP_051510479.1 (can also be spontaneous) | -
NO transport (diffusion) | Nitric oxide [extracellular space] <-> Nitric oxide [cytosol] | several | - | - | -
O2 transport  diffusion | O2 [extracellular space] <-> O2 [cytosol] | several | - | none (spontaneous) | -
Pantothenate reversible transport via proton symport | H+ [extracellular space] + (R)-Pantothenate [extracellular space] <-> H+ [cytosol] + (R)-Pantothenate [cytosol] | several | - | WP_034801204.1 | -
L proline reversible transport via proton symport | H+ [extracellular space] + L-Proline [extracellular space] <-> H+ [cytosol] + L-Proline [cytosol] | several | - | WP_051509826.1 or WP_084327961.1 | -
Pyridoxine transport via diffusion | Pyridoxine [extracellular space] <-> Pyridoxine [cytosol] | several | - | - | -
SO4t4 2 | 2 Sodium [extracellular space] + Sulfate [extracellular space] -> 2 Sodium [cytosol] + Sulfate [cytosol] | several | - | WP_034802909.1 | -
Succinate transport via proton symport | H+ [extracellular space] + Succinate [extracellular space] <-> H+ [cytosol] + Succinate [cytosol] | several | - | WP_084328021.1 | -
Urea transport via facilitate diffusion | Urea [extracellular space] <-> Urea [cytosol] | several | - | - | -

Genes: WP_034807882.1, WP_034800318.1, WP_051510688.1, WP_034802022.1, WP_034800198.1, WP_034803545.1, WP_034805180.1, WP_034805503.1, WP_034806714.1, WP_034807036.1, WP_051510479.1, WP_034801204.1, WP_051509826.1, WP_084327961.1, WP_034802909.1, WP_084328021.1